Protein lipoylation via endogenous pathway in Nibribacter ruber

Class: Protein modification. Proteins placed by automatic annotation (unreviewed entries).

Sub-pathway: protein N(6)-(lipoyl)lysine from octanoyl-[acyl-carrier-protein]
Step 1 of 2: lipoyl(octanoyl) transferase (EC 2.3.1.181). Genes: lipB (GU926_10765, A0A6P1NZH3)
  octanoyl-[ACP] + L-lysyl-[protein] = N(6)-octanoyl-L-lysyl-[protein] + holo-[ACP] + H(+) [RHEA:17665]
Step 2 of 2: lipoyl synthase (EC 2.8.1.8). Genes: lipA (GU926_10470, A0A6P1P500)
  [[Fe-S] cluster scaffold protein carrying a second [4Fe-4S](2+) cluster] + N(6)-octanoyl-L-lysyl-[protein] + 2 oxidized [2Fe-2S]-[ferredoxin] + 2 S-adenosyl-L-methionine + 4 H(+) = [[Fe-S] cluster scaffold protein] + N(6)-[(R)-dihydrolipoyl]-L-lysyl-[protein] + 4 Fe(3+) + 2 hydrogen sulfide + 2 5'-deoxyadenosine + 2 L-methionine + 2 reduced [2Fe-2S]-[ferredoxin] [RHEA:16585]
